A KEGG organism pathway
Organism: Chromohalobacter israelensis (Prokaryotes > Bacteria > other Gammaproteobacteria > Chromohalobacter)
Derived from the reference map by orthology, which does not show that the pathway is active here.

## Reaction sequence 1
1) alpha-D-Glucose => alpha-D-Glucose 6-phosphate. ATP + alpha-D-Glucose <=> ADP + alpha-D-Glucose 6-phosphate (R01786, EC 2.7.1.2). Catalysed by glucokinase: Csal_0935.
2) alpha-D-Glucose 6-phosphate <=> D-Fructose 6-phosphate (R13199, EC 5.3.1.9). Catalysed by glucose-6-phosphate isomerase: Csal_0932, Csal_2546.
3) D-Fructose 6-phosphate => D-Fructose 1,6-bisphosphate. ATP + D-Fructose 6-phosphate <=> ADP + D-Fructose 1,6-bisphosphate (R00756, EC 2.7.1.11). Catalysed by ATP-dependent phosphofructokinase / diphosphate-dependent phosphofructokinase: Csal_1534.
4) D-Fructose 1,6-bisphosphate <=> Glycerone phosphate + D-Glyceraldehyde 3-phosphate (R01068, EC 4.1.2.13). Catalysed by fructose-bisphosphate aldolase, class II: Csal_0370; fructose-bisphosphate aldolase, class I: Csal_0375.
5) Glycerone phosphate <=> D-Glyceraldehyde 3-phosphate. D-Glyceraldehyde 3-phosphate <=> Glycerone phosphate (R01015, EC 5.3.1.1). Catalysed by triosephosphate isomerase (TIM): Csal_3078.
6) D-Glyceraldehyde 3-phosphate <=> 3-Phospho-D-glyceroyl phosphate. D-Glyceraldehyde 3-phosphate + Orthophosphate + NAD+ <=> 3-Phospho-D-glyceroyl phosphate + NADH + H+ (R01061, EC 1.2.1.12). Catalysed by glyceraldehyde 3-phosphate dehydrogenase (phosphorylating): Csal_0937, Csal_1568.
7) 3-Phospho-D-glyceroyl phosphate <=> 3-Phospho-D-glycerate. ATP + 3-Phospho-D-glycerate <=> ADP + 3-Phospho-D-glyceroyl phosphate (R01512, EC 2.7.2.3). Catalysed by phosphoglycerate kinase: Csal_0371.
8) 3-Phospho-D-glycerate <=> 2-Phospho-D-glycerate. 2-Phospho-D-glycerate <=> 3-Phospho-D-glycerate (R01518, EC 5.4.2.12). Catalysed by 2,3-bisphosphoglycerate-independent phosphoglycerate mutase: Csal_0046.
9) 2-Phospho-D-glycerate <=> Phosphoenolpyruvate. 2-Phospho-D-glycerate <=> Phosphoenolpyruvate + H2O (R00658, EC 4.2.1.11). Catalysed by enolase 1/2/3: Csal_0619.
10) Phosphoenolpyruvate => Pyruvate. ATP + Pyruvate <=> ADP + Phosphoenolpyruvate (R00200, EC 2.7.1.40). Catalysed by pyruvate kinase: Csal_1559.

## Reaction sequence 2
1) Pyruvate + Thiamin diphosphate => 2-(alpha-Hydroxyethyl)thiamine diphosphate. Pyruvate + Thiamin diphosphate <=> 2-(alpha-Hydroxyethyl)thiamine diphosphate + CO2 (R00014, EC 1.2.4.1). Catalysed by pyruvate dehydrogenase E1 component: Csal_0855.
2) 2-(alpha-Hydroxyethyl)thiamine diphosphate + Enzyme N6-(lipoyl)lysine <=> [Dihydrolipoyllysine-residue acetyltransferase] S-acetyldihydrolipoyllysine + Thiamin diphosphate (R03270, EC 1.2.4.1). Catalysed by pyruvate dehydrogenase E1 component: Csal_0855.
3) [Dihydrolipoyllysine-residue acetyltransferase] S-acetyldihydrolipoyllysine <=> Acetyl-CoA + Enzyme N6-(dihydrolipoyl)lysine. Acetyl-CoA + Enzyme N6-(dihydrolipoyl)lysine <=> CoA + [Dihydrolipoyllysine-residue acetyltransferase] S-acetyldihydrolipoyllysine (R02569, EC 2.3.1.12). Catalysed by pyruvate dehydrogenase E2 component (dihydrolipoyllysine-residue acetyltransferase): Csal_0856.
- Alternative to steps 1-3: Pyruvate => Acetyl-CoA. Pyruvate + CoA + NAD+ <=> Acetyl-CoA + CO2 + NADH + H+ (R00209, EC 1.2.1.104). Catalysed by pyruvate dehydrogenase E1 component: Csal_0855; dihydrolipoyl dehydrogenase: Csal_1219, Csal_1254; pyruvate dehydrogenase E2 component (dihydrolipoyllysine-residue acetyltransferase): Csal_0856.
4) Enzyme N6-(dihydrolipoyl)lysine <=> Enzyme N6-(lipoyl)lysine. Enzyme N6-(dihydrolipoyl)lysine + NAD+ <=> Enzyme N6-(lipoyl)lysine + NADH + H+ (R07618, EC 1.8.1.4). Catalysed by dihydrolipoyl dehydrogenase: Csal_1219, Csal_1254.

## Further reactions
- Oxaloacetate => Phosphoenolpyruvate. ATP + Oxaloacetate <=> ADP + Phosphoenolpyruvate + CO2 (R00341, EC 4.1.1.49). Catalysed by phosphoenolpyruvate carboxykinase (ATP): Csal_2657.
- alpha-D-Glucose <=> beta-D-Glucose (R01602, EC 5.1.3.3). Catalysed by aldose 1-epimerase: Csal_0799.
- beta-D-Glucose => beta-D-Glucose 6-phosphate. ATP + beta-D-Glucose <=> ADP + beta-D-Glucose 6-phosphate (R01600, EC 2.7.1.2). Catalysed by glucokinase: Csal_0935.
- alpha-D-Glucose 6-phosphate <=> beta-D-Glucose 6-phosphate (R02739, EC 5.1.3.15, 5.3.1.9). Catalysed by glucose-6-phosphate 1-epimerase: Csal_0934; glucose-6-phosphate isomerase: Csal_0932, Csal_2546.
- alpha-D-Glucose 6-phosphate <=> beta-D-Fructose 6-phosphate (R02740, EC 5.3.1.9). Catalysed by glucose-6-phosphate isomerase: Csal_0932, Csal_2546.
- D-Fructose 6-phosphate <=> D-Fructose 1,6-bisphosphate. Diphosphate + D-Fructose 6-phosphate <=> Orthophosphate + D-Fructose 1,6-bisphosphate (R00764, EC 2.7.1.90). Catalysed by ATP-dependent phosphofructokinase / diphosphate-dependent phosphofructokinase: Csal_1534.
- Pyruvate <=> Phosphoenolpyruvate. ATP + Pyruvate + H2O <=> AMP + Phosphoenolpyruvate + Orthophosphate (R00199, EC 2.7.9.2). Catalysed by pyruvate, water dikinase: Csal_2062.
- Acetate => Acetyl-CoA. ATP + Acetate + CoA <=> AMP + Diphosphate + Acetyl-CoA (R00235, EC 6.2.1.1). Catalysed by acetyl-CoA synthetase: Csal_0865.
- Acetaldehyde <=> Acetate. Acetaldehyde + NAD+ + H2O <=> Acetate + NADH + H+ (R00710, EC 1.2.1.3). Catalysed by aldehyde dehydrogenase (NAD+): Csal_1706.
- Acetaldehyde <=> Acetate. Acetaldehyde + NADP+ + H2O <=> Acetate + NADPH + H+ (R00711, EC 1.2.1.-). Catalysed by aldehyde dehydrogenase: Csal_2913.
- Ethanol <=> Acetaldehyde. Ethanol + NADP+ <=> Acetaldehyde + NADPH + H+ (R00746, EC 1.1.1.2). Catalysed by alcohol dehydrogenase (NADP+): Csal_0836.
- Ethanol <=> Acetaldehyde. Ethanol + NAD+ <=> Acetaldehyde + NADH + H+ (R00754, EC 1.1.1.1). Catalysed by S-(hydroxymethyl)glutathione dehydrogenase / alcohol dehydrogenase: Csal_0985; alcohol dehydrogenase, propanol-preferring: Csal_1426, Csal_2912.
- D-Glucose 1-phosphate <=> alpha-D-Glucose 6-phosphate (R00959, EC 5.4.2.2). Catalysed by phosphomannomutase / phosphoglucomutase: Csal_2983.

This pathway is Glycolysis / Gluconeogenesis - Chromohalobacter israelensis.
KEGG pathway csa00010
Class: Metabolism > Carbohydrate metabolism

Glycolysis is the process of converting glucose into pyruvate and generating small amounts of ATP (energy) and NADH (reducing power). It is a central pathway that produces important precursor metabolites: six-carbon compounds of glucose-6P and fructose-6P and three-carbon compounds of glycerone-P, glyceraldehyde-3P, glycerate-3P, phosphoenolpyruvate, and pyruvate. Acetyl-CoA, another important precursor metabolite, is produced by oxidative decarboxylation of pyruvate. When the enzyme genes of this pathway are examined in completely sequenced genomes, the reaction steps of three-carbon compounds from glycerone-P to pyruvate form a conserved core module, which is found in almost all organisms and which sometimes contains operon structures in bacterial genomes. Gluconeogenesis is a synthesis pathway of glucose from noncarbohydrate precursors. It is essentially a reversal of glycolysis with minor variations of alternative paths.

## Modules complete in this genome
- Glycolysis, core module involving three-carbon compounds (M00002)
- Glycolysis (Embden-Meyerhof pathway), glucose => pyruvate (M00001)
- Pyruvate oxidation, pyruvate => acetyl-CoA (M00307)
